L-isoleucine biosynthesis in Spathaspora passalidarum NRRL Y-27907

Class: Amino-acid biosynthesis. Proteins placed by automatic annotation (unreviewed entries).

Sub-pathway: 2-oxobutanoate from L-threonine
Step 1 of 1: threonine ammonia-lyase (EC 4.3.1.19). Genes: SPAPADRAFT_60391 (G3AL38)
  L-threonine = 2-oxobutanoate + NH4(+) [RHEA:22108]

Sub-pathway: L-isoleucine from 2-oxobutanoate
Step 1 of 4: acetolactate synthase (EC 2.2.1.6). Genes: ILV2 (SPAPADRAFT_62046, G3AQD0)
  2 pyruvate + H(+) = (2S)-2-acetolactate + CO2 [RHEA:25249]
Step 2 of 4: ketol-acid reductoisomerase (NADP(+)) (EC 1.1.1.86); ketol-acid reductoisomerase [NAD(P)(+)] (EC 1.1.1.383). Genes: ILV5 (SPAPADRAFT_63175, G3ATU3)
  (2R)-2,3-dihydroxy-3-methylbutanoate + NADP(+) = (2S)-2-acetolactate + NADPH + H(+) [RHEA:22068]
  (2R,3R)-2,3-dihydroxy-3-methylpentanoate + NADP(+) = (S)-2-ethyl-2-hydroxy-3-oxobutanoate + NADPH + H(+) [RHEA:13493]
Step 3 of 4: dihydroxy-acid dehydratase (EC 4.2.1.9). Genes: SPAPADRAFT_63078 (G3AT05)
  (2R,3R)-2,3-dihydroxy-3-methylpentanoate = (S)-3-methyl-2-oxopentanoate + H2O [RHEA:27694]
  (2R)-2,3-dihydroxy-3-methylbutanoate = 3-methyl-2-oxobutanoate + H2O [RHEA:24809]

Not placed at a step:
Other members. Genes: SPAPADRAFT_62651 (G3AT30)
